Organism: Brassica oleracea
Source: MapMan bin assignment (PLAZA 5.0)

Genes assigned to this bin (4):
BolC1t01844H, BolC5t30893H, BolC6t38690H, BolC6t39601H

MapMan bin: Cytoskeleton organisation > nuclear dynamics > nuclear shape determination > regulatory factor (SUN3/4/5)
Identifier: 20.4.3.4
Parent bin: Cytoskeleton organisation > nuclear dynamics > nuclear shape determination
